# Cellular respiration > oxidative phosphorylation > cytochrome c > CCM cytochrome c maturation system (system I) > heme chaperone (CcmE)

Organism: Brassica napus
Source: MapMan bin assignment (PLAZA 5.0)

Genes assigned to this bin (2):
- A09p44960
- C08p27040

Identifier: 2.4.4.2.2
Parent bin: Cellular respiration > oxidative phosphorylation > cytochrome c > CCM cytochrome c maturation system (system I)
